Clusters of the STRING functional association network
Organism: Oryctolagus cuniculus

Mixed, incl. DNA polymerase X family, and Cell communication by chemical coupling: CPNE2, DBN1, ZNF180, SLC22A16, DNTT
Mixed, incl. OCIA domain-containing protein 1/2, and Epoxide hydrolase-like: PAPLN, THSD1, EPHX4, OCIAD2, ZYG11A, TRIQK, TRIM2
Mixed, incl. Zinc finger, RING-CH-type, and Ubiquitin-dependent ERAD pathway: HERPUD2, CGRRF1, RNF167, RNF170, RNF19A, FAM8A1, THSD7B, RNFT2, RNF183, RNF186, RNF13, FHAD1, MARCHF2, LOC100349257, HEPHL1, OR5J2, G1T104_RABIT, RNF185, RNF175, RNF149, ERLIN2, RNF150, RNF19B, PLA2R1, RNF144A, RNF5, RNF152, ERLIN1, TAS2R41, MTMR11, MARCHF4, C6orf120, RNFT1, RNF182, ISLR, TMUB1, OR4S2, LOC100346209, MARCHF8, NELL1, MARCHF3, PCDH7, RNF121, TRAV26-2, THSD7A, LRRC38
Mixed, incl. Zinc finger, RING-CH-type, and Ubiquitin-dependent ERAD pathway: HERPUD2, CGRRF1, RNF167, RNF170, FAM8A1, RNFT2, RNF183, RNF186, RNF13, MARCHF2, LOC100349257, G1T104_RABIT, RNF185, RNF175, RNF149, ERLIN2, RNF150, RNF19B, RNF144A, RNF5, RNF152, ERLIN1, MTMR11, MARCHF4, C6orf120, RNFT1, RNF182, TMUB1, LOC100346209, MARCHF8, MARCHF3, RNF121
Mixed, incl. Ubiquitin-dependent ERAD pathway, and RING finger and transmembrane domain-containing protein 1/2: HERPUD2, CGRRF1, RNF170, FAM8A1, RNFT2, RNF183, RNF186, RNF13, RNF185, RNF175, RNF149, ERLIN2, RNF150, RNF19B, RNF144A, RNF5, ERLIN1, C6orf120, RNFT1, RNF182, TMUB1, RNF121
Mixed, incl. Erlin1/2, and E3 ubiquitin-protein ligase RNF5/RNF185-like: HERPUD2, RNF170, FAM8A1, RNF185, ERLIN2, RNF5, ERLIN1, C6orf120, TMUB1, RNF121
Erlin1/2, and Transmembrane and ubiquitin-like domain-containing protein 1/2: RNF170, ERLIN2, ERLIN1, C6orf120, TMUB1
Mixed, incl. GIR2-like, and Deubiquitinating enzyme MINDY-3/4: UBL7, RWDD1, ZNF48, MINDY3, ZNF428, AAMP
Mixed, incl. RING finger protein RNF121/RNF175, and RING finger and transmembrane domain-containing protein 1/2: RNFT2, RNF183, RNF186, RNF175, RNF150, RNF144A, RNF182
The RING-variant domain is a C4HC3 zinc-finger like motif found in a number of cellular and viral proteins. Some of these proteins have been shown both in vivo and in vitro to have ubiquitin E3 ligase activity., and Guanylate-binding protein, C-terminal: RNF167, MARCHF2, LOC100349257, RNF152, MARCHF4, LOC100346209, MARCHF8, MARCHF3
Mixed, incl. Spondin-like TSP1 domain, and Channel activator activity: RNF19A, THSD7B, FHAD1, HEPHL1, OR5J2, PLA2R1, TAS2R41, ISLR, NELL1, PCDH7, TRAV26-2, THSD7A, LRRC38
Mixed, incl. Channel activator activity, and Multicopper oxidase: THSD7B, FHAD1, HEPHL1, TRAV26-2, LRRC38
Mixed, incl. Regulation of podocyte apoptotic process, and Protocadherin: PLA2R1, ISLR, NELL1, PCDH7, THSD7A
JNK1/MAPK8-associated membrane protein, and DNA glycosylase/AP lyase, H2TH DNA-binding: G1SQB5_RABIT, NEIL2, LOC100347883, TRIM6, ENSOCUP00000046059
Mixed, incl. Rhomboid family, and Protein FAM118: G1SJ24_RABIT, LETM2, MLLT11, NUTM1, RHBDD1, TMEM39B, TMEM39A, CCDC28A, G1SZK6_RABIT, PYGO1, RHBDD2, ZNF710, CXXC4, RHBDL2, FAM118B, G1TK91_RABIT, RHBDD3, WBP1L, G1TPD3_RABIT, G1TWS9_RABIT, G1U1I4_RABIT, RHBDF1, DNAJC18, U3KNZ1_RABIT, BCL9, MAMLD1, ENSOCUP00000044361, REEP5, LOC100344312
Mixed, incl. Rhomboid family, and Protein FAM118: LETM2, NUTM1, RHBDD1, TMEM39B, TMEM39A, G1SZK6_RABIT, PYGO1, RHBDD2, ZNF710, CXXC4, RHBDL2, FAM118B, G1TK91_RABIT, RHBDD3, G1TWS9_RABIT, RHBDF1, DNAJC18, BCL9, MAMLD1, ENSOCUP00000044361, REEP5, LOC100344312
Mixed, incl. Rhomboid family, and Putative transmembrane protein: LETM2, RHBDD1, TMEM39B, TMEM39A, G1SZK6_RABIT, RHBDD2, ZNF710, RHBDL2, RHBDD3, RHBDF1, DNAJC18, ENSOCUP00000044361, REEP5, LOC100344312
Mixed, incl. Putative transmembrane protein, and Protein FAM118: LETM2, TMEM39B, TMEM39A, DNAJC18, REEP5, LOC100344312
Rhomboid family: RHBDD1, RHBDD2, ZNF710, RHBDL2, RHBDD3, RHBDF1
Protein FAM118, and SPIN-DOC-like, zinc-finger: NUTM1, FAM118B, G1TK91_RABIT, G1TWS9_RABIT, MAMLD1
Mixed, incl. tRNA 3-end processing, and Exonuclease domain in DNA-polymerase alpha and epsilon chain, ribonuclease T and other exonucleases: THG1L, CUTC, REXO2, DEDD2, TRNT1, ELAC1, REXO5, CUTA, LOC103345755, YBEY, ENSOCUP00000041161, EXOG
Mostly uncharacterized, incl. Limb expression 1, and Calcium homeostasis modulator: LIX1, CPNE4, LIX1L, ANGPTL1, ARL4C, FAM180B, UTS2B, TMEM97, HDGFL3, PPP1R1C, CCN3, UGT3A2, FAT2, CRACD, G1T4V1_RABIT, RASGEF1C, FAM199X, FAM151B, ISOC1, CALHM4, LOC100349668, LOC103351146, OSCP1, PGRMC1, IRGQ, SAYSD1, C1QTNF4, TRMT13, G1U409_RABIT, ZIK1, PRAP1, ARHGAP36, FIGN, PLCH1, CD300LG, VIT, CALHM6, RIPOR2, TPGS2, LOC100346467, RUBCNL, CALHM5, C5orf22, LOC100356330, CORO2B, MGAT4C
Mixed, incl. Calcium homeostasis modulator, and Limb expression 1: LIX1L, ARL4C, TMEM97, UGT3A2, FAT2, CRACD, FAM151B, CALHM4, LOC100349668, LOC103351146, OSCP1, PGRMC1, IRGQ, SAYSD1, TRMT13, G1U409_RABIT, ZIK1, CD300LG, CALHM6, TPGS2, LOC100346467, RUBCNL, CALHM5, C5orf22, LOC100356330
Mixed, incl. Calcium homeostasis modulator, and Menorin: UGT3A2, FAM151B, CALHM4, LOC100349668, LOC103351146, G1U409_RABIT, CD300LG, RUBCNL, CALHM5, LOC100356330
Mixed, incl. UDP-N-acetylglucosamine transferase complex, and This is a family of cysteine-rich proteins. Many members also carry a pleckstrin-homology domain,SM00233.: UGT3A2, CALHM4, LOC103351146, RUBCNL, LOC100356330
tRNA 3-trailer cleavage, endonucleolytic, and Non-specific endonuclease: THG1L, TRNT1, ELAC1, ENSOCUP00000041161, EXOG
Mostly uncharacterized, incl. U11-48K-like CHHC zinc finger, and Domain of unknown function DUF4592: ARL4C, TMEM97, FAT2, CRACD, PGRMC1, IRGQ, SAYSD1, TRMT13, ZIK1, TPGS2, C5orf22
Mixed, incl. EXPERA domain, and Smooth endoplasmic reticulum membrane: ARL4C, TMEM97, PGRMC1, IRGQ, ZIK1
Mostly uncharacterized, incl. Urotensin II, and Negative regulation of mononuclear cell migration: LIX1, CPNE4, ANGPTL1, FAM180B, UTS2B, HDGFL3, PPP1R1C, CCN3, G1T4V1_RABIT, RASGEF1C, FAM199X, ISOC1, C1QTNF4, PRAP1, ARHGAP36, FIGN, PLCH1, VIT, RIPOR2, CORO2B, MGAT4C
Mixed, incl. Urotensin II, and Isochorismatase-like: LIX1, CPNE4, UTS2B, PPP1R1C, G1T4V1_RABIT, RASGEF1C, FAM199X, ISOC1, PRAP1, ARHGAP36, FIGN, PLCH1, CORO2B
Mixed, incl. Urotensin II, and Isochorismatase-like: LIX1, UTS2B, G1T4V1_RABIT, RASGEF1C, ISOC1, ARHGAP36, PLCH1
Mixed, incl. Protein phosphatase inhibitor 1, and Regulation of triglyceride transport: CPNE4, PPP1R1C, FAM199X, PRAP1, FIGN, CORO2B
Mixed, incl. FAM180 family, and Regulation of protein localization to cell leading edge: ANGPTL1, FAM180B, C1QTNF4, VIT, RIPOR2, MGAT4C
Mixed, incl. Amelogenesis, and Biomineral tissue development: OR1D5, AMTN, MMP20, QSOX1, KLK4, GASK1A, WDR72, ENAM, SAMD7, WDR49, G1T067_RABIT, OC90, BEST4, TUFT1, FAM20A, GPR68, SLC24A4, TMEM128, ODAM, OTOP1, WDCP, AMBN, OTOL1, SAMD14, ENSOCUP00000029583, LOC100338511, ST6GALNAC3, FAM20B, ENSOCUP00000033853, ENSOCUP00000033891, C1orf210, FDCSP, ENSOCUP00000038696, OTOP2, SPARCL1, SLC8A3, CMIP, EFCAB8
Mixed, incl. Amelogenesis, and Structural constituent of tooth enamel: AMTN, MMP20, QSOX1, KLK4, GASK1A, WDR72, ENAM, SAMD7, WDR49, G1T067_RABIT, TUFT1, FAM20A, GPR68, SLC24A4, ODAM, WDCP, AMBN, SAMD14, ST6GALNAC3, FAM20B, ENSOCUP00000033853, ENSOCUP00000033891, C1orf210, FDCSP, ENSOCUP00000038696, SLC8A3, CMIP, EFCAB8
Mixed, incl. Amelogenesis, and Structural constituent of tooth enamel: AMTN, MMP20, QSOX1, KLK4, GASK1A, WDR72, ENAM, G1T067_RABIT, TUFT1, FAM20A, GPR68, ODAM, AMBN, FAM20B, ENSOCUP00000033853, ENSOCUP00000033891, C1orf210, FDCSP, ENSOCUP00000038696
Mixed, incl. Structural constituent of tooth enamel, and Positive regulation of enamel mineralization: AMTN, MMP20, KLK4, WDR72, ENAM, TUFT1, GPR68, ODAM, AMBN, ENSOCUP00000033853, C1orf210
Structural constituent of tooth enamel, and Positive regulation of enamel mineralization: AMTN, MMP20, KLK4, ENAM, AMBN
FAM20, C-terminal, and FAM198 family: QSOX1, GASK1A, G1T067_RABIT, FAM20A, FAM20B
Mixed, incl. Neurabin-like family, and Quinoprotein amine dehydrogenase, beta chain-like: SAMD7, WDR49, WDCP, SAMD14, EFCAB8
